Fatty acids biosynthesis in Tsuneonella mangrovi C9-11

Genome GCF_002269345.1 (Alphaproteobacteria); 15 of 15 orthologous groups present.

- AccA, Acetyl-CoA carboxylase alpha subunit (COG0825; EC 6.4.1.2): CJO11_RS02040 (WP_095011216.1, 315 aa)
- AccB, Biotin carboxyl carrier protein (COG0511): CJO11_RS12805 (WP_095013054.1, 165 aa)
- AccC, Biotin carboxylase (COG0439; EC 6.3.4.14): CJO11_RS12800 (WP_095013053.1, 448 aa)
- AccD, Acetyl-CoA carboxylase beta subunit (COG0777; EC 6.4.1.2): CJO11_RS02770 (WP_095011343.1, 282 aa)
- FabD, Malonyl CoA-acyl carrier protein transacylase (COG0331; EC 2.3.1.39): CJO11_RS02500 (WP_095011294.1, 311 aa)
- FabH, 3-oxoacyl-[acyl-carrier-protein] synthase III (COG0332; EC 2.3.1.41;EC 2.3.1.180): CJO11_RS04430 (WP_095011628.1, 323 aa), CJO11_RS05900 (WP_095011887.1, 376 aa)
- FabG, 3-oxoacyl-[acyl-carrier-protein] reductase (COG1028; EC 1.1.1.100): CJO11_RS01835 (WP_095013153.1, 251 aa), CJO11_RS01880 (WP_095011190.1, 236 aa), CJO11_RS02490 (WP_095011292.1, 249 aa), CJO11_RS02540 (WP_095011302.1, 256 aa), CJO11_RS02900 (WP_095011364.1, 319 aa), CJO11_RS03470 (WP_095011465.1, 268 aa), CJO11_RS03750 (WP_095011513.1, 253 aa), CJO11_RS04605 (WP_095011658.1, 309 aa), CJO11_RS04745 (WP_095011683.1, 260 aa), CJO11_RS05280 (WP_095011780.1, 254 aa), CJO11_RS06635 (WP_095012007.1, 262 aa), CJO11_RS06640 (WP_095012008.1, 248 aa), CJO11_RS06985 (WP_095012069.1, 259 aa), CJO11_RS07015 (WP_205651040.1, 254 aa), CJO11_RS08280 (WP_095012287.1, 240 aa), CJO11_RS09540 (WP_095012506.1, 225 aa), CJO11_RS10235 (WP_205651061.1, 269 aa), CJO11_RS10270 (WP_095013351.1, 259 aa), CJO11_RS10280 (WP_095012630.1, 256 aa), CJO11_RS10325 (WP_095012638.1, 298 aa), CJO11_RS10340 (WP_240504447.1, 256 aa), CJO11_RS10395 (WP_095012651.1, 269 aa), CJO11_RS10400 (WP_095012652.1, 258 aa), CJO11_RS10905 (WP_205651067.1, 256 aa), CJO11_RS11050 (WP_095012757.1, 247 aa), CJO11_RS11320 (WP_095012806.1, 261 aa), CJO11_RS11515 (WP_095012839.1, 264 aa)
- FabA, 3-hydroxymyristoyl/3-hydroxydecanoyl-[acyl carrier protein] dehydratase (COG0764; EC 4.2.1.59): CJO11_RS05830 (WP_095011873.1, 151 aa)
- FabI, Enoyl-[acyl-carrier-protein] reductase (COG0623; EC 1.3.1.9): CJO11_RS08090 (WP_095012256.1, 267 aa)
- FabB, 3-oxoacyl-[acyl-carrier-protein] synthase (COG0304; EC 2.3.1.41): CJO11_RS05125 (WP_095011753.1, 419 aa)
- PaaJ, Acetyl-CoA acetyltransferase (COG0183; EC 2.3.1.9): CJO11_RS01425 (WP_095011111.1, 398 aa), CJO11_RS06685 (WP_095012015.1, 422 aa), CJO11_RS07815 (WP_095012210.1, 404 aa), CJO11_RS08375 (WP_095012304.1, 394 aa), CJO11_RS10345 (WP_095012641.1, 381 aa), CJO11_RS11315 (WP_095012805.1, 390 aa)
- FadB, 3-hydroxyacyl-CoA dehydrogenase (COG1250; EC 1.1.1.35): CJO11_RS07500 (WP_095012157.1, 289 aa), CJO11_RS10860 (WP_095012721.1, 680 aa)
- CaiD, Enoyl-CoA hydratase/carnithine racemase (COG1024; EC 4.2.1.17;EC 4.2.1.149): CJO11_RS00630 (WP_095010969.1, 311 aa), CJO11_RS02365 (WP_095011270.1, 260 aa), CJO11_RS02370 (WP_095011271.1, 348 aa), CJO11_RS05080 (WP_095011745.1, 266 aa), CJO11_RS06355 (WP_095011959.1, 260 aa), CJO11_RS06680 (WP_240504334.1, 253 aa), CJO11_RS10860 (WP_095012721.1, 680 aa), CJO11_RS11325 (WP_095012807.1, 290 aa), CJO11_RS11705 (WP_095012869.1, 267 aa)
- CaiA, Acyl-CoA dehydrogenase (COG1960; EC 1.3.99.-): CJO11_RS00470 (WP_095010939.1, 601 aa), CJO11_RS02375 (WP_095011272.1, 381 aa), CJO11_RS03475 (WP_095011466.1, 379 aa), CJO11_RS03480 (WP_095011467.1, 394 aa), CJO11_RS03490 (WP_095011469.1, 428 aa), CJO11_RS04910 (WP_095011714.1, 430 aa), CJO11_RS05070 (WP_095011743.1, 326 aa), CJO11_RS05075 (WP_240504568.1, 383 aa), CJO11_RS06645 (WP_095012009.1, 387 aa), CJO11_RS06670 (WP_095012013.1, 380 aa), CJO11_RS08425 (WP_240504382.1, 578 aa), CJO11_RS09545 (WP_095012507.1, 551 aa), CJO11_RS09945 (WP_095013340.1, 389 aa), CJO11_RS10330 (WP_095012639.1, 402 aa), CJO11_RS10355 (WP_095012643.1, 362 aa), CJO11_RS10835 (WP_240504471.1, 395 aa), CJO11_RS10885 (WP_095012726.1, 356 aa), CJO11_RS10890 (WP_095012727.1, 403 aa), CJO11_RS10900 (WP_095012729.1, 436 aa), CJO11_RS10920 (WP_095012732.1, 391 aa)
- AcpP, Acyl carrier protein (COG0236): CJO11_RS05130 (WP_095011754.1, 78 aa), CJO11_RS06795 (WP_240504336.1, 80 aa), CJO11_RS07395 (WP_095012140.1, 80 aa), CJO11_RS09450 (WP_169829171.1, 1971 aa)
